# CTNNBL1
Organism: Homo sapiens

Predicted complexes listed under this subunit:
- KPNA6, CTNNBL1, ZNF331 [hu.MAP2]
- KPNA6, ZNF394, CTNNBL1 [hu.MAP2]
- ZNF266, ZNF394, CTNNBL1 [hu.MAP2]
- CTNNBL1, GGNBP2, ZNF331 [hu.MAP2]
- LETM1, RECQL, CTNNBL1, RBM12 [hu.MAP3]
- LETM1, CYB5R3, RECQL, CTNNBL1, RBM12 [hu.MAP3]